Photosynthesis > photophosphorylation
Arabidopsis thaliana, MapMan bin assignment (Mercator4 X4, Ensembl Plants 39)

Identifier: 1.1
Parent bin: Photosynthesis
Child terms with annotated genes: Photosynthesis > photophosphorylation > photosystem II (67); Photosynthesis > photophosphorylation > cytochrome b6/f complex (16); Photosynthesis > photophosphorylation > Cytb6/f to PS-I electron carriers (3); Photosynthesis > photophosphorylation > photosystem I (21); Photosynthesis > photophosphorylation > linear electron flow (8); Photosynthesis > photophosphorylation > cyclic electron flow (3); Photosynthesis > photophosphorylation > chlororespiration (38); Photosynthesis > photophosphorylation > ATP synthase complex (8)

Photosynthesis > photophosphorylation > photosystem II (67):
- psbZ (photosystem II protein Z)
- psbA (photosystem II protein D1)
- psbE (photosystem II protein V)
- AT1G51400 (Photosystem II 5 kD protein)
- SEP2
- AT4G28025 (uncharacterized protein)
- OHP2 (one-helix protein 2)
- ELIP2 (Chlorophyll A-B binding family protein)
- PSBP-2 (photosystem II subunit P-2)
- STN8 (Protein kinase superfamily protein)
- psbL (photosystem II protein L)
- CAB3 (chlorophyll A/B binding protein 3)
- PPL1 (PsbP-like protein 1)
- PSBTN (photosystem II subunit T)
- psbI (photosystem II protein I)
- TAP38 (thylakoid-associated phosphatase 38)
- HCF136 (photosystem II stability/assembly factor, chloroplast (HCF136))
- AT1G56500 (haloacid dehalogenase-like hydrolase family protein)
- psbF (photosystem II protein VI)
- PSBQA (photosystem II subunit QA)
- PSBQ-2 (photosystem II subunit Q-2)
- PSB29 (photosystem II reaction center PSB29 protein)
- AT1G54500 (Rubredoxin-like superfamily protein)
- PDE149 (integral membrane TerC family protein)
- HCF243 (Serine/Threonine-kinase pakA-like protein)
- SCO2 (protein disulfide isomerase)
- psbC (photosystem II 44 kDa protein)
- CAB2 (chlorophyll A/B-binding protein 2)
- PSB28 (photosystem II reaction center PSB28 protein)
- HCF173 (high chlorophyll fluorescence phenotype 173)
- AT4G02530 (chloroplast thylakoid lumen protein)
- NPQ4 (Chlorophyll A-B binding family protein)
- LIL3:1 (Chlorophyll A-B binding family protein)
- psbH (photosystem II protein H)
- PSBW (photosystem II reaction center W)
- ELIP1 (Chlorophyll A-B binding family protein)
- CYP38 (cyclophilin 38)
- LHCB4.1 (light harvesting complex photosystem II)
- AT1G54520 (myelin-associated oligodendrocyte basic protein)
- LHCB2.1 (photosystem II light harvesting complex protein 2.1)
- LQY1 (DnaJ/Hsp40 cysteine-rich domain superfamily protein)
- LTO1 (NAD(P)H dehydrogenase (quinone)s)
- SEP1
- psbD (photosystem II protein D2)
- psbT (photosystem II protein T)
- psbJ (photosystem II protein J)
- HCF106 (Bacterial sec-independent translocation protein mttA/Hcf106)
- ABA1 (zeaxanthin epoxidase (ZEP) (ABA1))
- psbM (photosystem II protein M)
- APE1 (acclimation of photosynthesis to environment)
- LPA2 (low psii accumulation2)
- LIL3:2 (Chlorophyll A-B binding family protein)
- psbN (photosystem II protein N)
- PSBP-1 (photosystem II subunit P-1)
- PSBX (photosystem II subunit X)
- psbK (photosystem II protein K)
- AT1G67700 (multidrug resistance protein)
- AT5G52780 (transmembrane protein, putative (DUF3464))
- LPA1 (tetratricopeptide repeat (TPR)-containing protein)
- NPQ1 (non-photochemical quenching 1)
- LHCB2.3 (photosystem II light harvesting complex protein 2.3)
- PBCP (Protein phosphatase 2C family protein)
- AT5G07020 (proline-rich family protein)
- AT3G12345 (FKBP-type peptidyl-prolyl cis-trans isomerase)
- PAM68 (PAM68-like protein (DUF3464))
- psbB (photosystem II 47 kDa protein)
- PSBY (photosystem II BY)

Photosynthesis > photophosphorylation > cytochrome b6/f complex (16):
AT2G26500, AT5G15802, CCB4, CcdA, ccsA, DAC, HCF153, HCF164, HCF208, petA, petB, PETC, petD, petG, petL, petN

Photosynthesis > photophosphorylation > Cytb6/f to PS-I electron carriers (3):
CYTC6A, DRT112, PETE1

Photosynthesis > photophosphorylation > photosystem I (21):
- AT1G22700 (Tetratricopeptide repeat (TPR)-like superfamily protein)
- EDA3 (DnaJ/Hsp40 cysteine-rich domain superfamily protein)
- LHCA1 (chlorophyll a-b binding protein 6)
- LHCA3 (PSI type III chlorophyll a/b-binding protein)
- Lhca5 (photosystem I light harvesting complex protein 5)
- PPD1
- psaA (photosystem I P700 chlorophyll a apoprotein A1)
- psaB (photosystem I P700 chlorophyll a apoprotein A2)
- psaC (photosystem I subunit VII)
- PSAD-1 (photosystem I subunit D-1)
- PSAE-1 (Photosystem I reaction centre subunit IV / PsaE protein)
- PSAE-2 (photosystem I subunit E-2)
- PSAG (photosystem I subunit G)
- PSAH2 (photosystem I subunit H2)
- psaI (photosystem I subunit VIII)
- psaJ (photosystem I subunit IX)
- PSAL (photosystem I subunit l)
- PSAN (photosystem I reaction center subunit PSI-N, chloroplast, putative / PSI-N, putative (PSAN))
- PTAC4 (plastid transcriptionally active 4)
- ycf3 (photosystem I assembly protein Ycf3)
- ycf4 (photosystem I assembly protein Ycf4)

Photosynthesis > photophosphorylation > linear electron flow (8):
CCL, FD1, FD3, FD4, FNR1, FNR2, Tic62, TROL

Photosynthesis > photophosphorylation > cyclic electron flow (3):
PGR5, PGRL1B, PGR5-LIKE A

Photosynthesis > photophosphorylation > chlororespiration (38):
- AT2G04039 (DUF2996 family protein)
- AT2G35130 (Tetratricopeptide repeat (TPR)-like superfamily protein)
- AT4G21445 (receptor-interacting protein)
- Cpn60alpha2 (TCP-1/cpn60 chaperonin family protein)
- CPN60B (chaperonin 60 beta)
- Cpn60beta3 (TCP-1/cpn60 chaperonin family protein)
- Cpn60beta4 (TCP-1/cpn60 chaperonin family protein)
- CRR3 (chlororespiratory reduction 3)
- CRR41 (potassium/sodium hyperpolarization-activated cyclic nucleotide-gated channel protein)
- CRR42 (DUF3148 family protein)
- CRR6 (chlororespiratory reduction 6)
- CRR7 (chlororespiratory reduction 7)
- IM (Alternative oxidase family protein)
- NDF5 (NDH-dependent cyclic electron flow 5)
- ndhA (NADH dehydrogenase subunit 1)
- ndhB (NADH dehydrogenase subunit 2)
- ndhC (NADH dehydrogenase subunit 3)
- ndhD (NADH dehydrogenase subunit 4)
- ndhE (NADH dehydrogenase subunit 4L)
- ndhF (NADH dehydrogenase subunit 5)
- ndhG (NADH dehydrogenase subunit 6)
- ndhH (NADH dehydrogenase subunit 7)
- ndhI (NADH dehydrogenase subunit I)
- ndhJ (NADH dehydrogenase subunit J)
- ndhK (NADH dehydrogenase subunit K)
- NdhL (inorganic carbon transport protein-like protein)
- NdhN (oxidoreductases, acting on NADH or NADPH, quinone or similar compound as acceptor)
- NdhO (NAD(P)H:plastoquinone dehydrogenase complex subunit O)
- NdhS (NAD(P)H-quinone oxidoreductase subunit S)
- NdhU (Chaperone DnaJ-domain superfamily protein)
- PnsB2 (NDH-dependent cyclic electron flow 1)
- PnsB3 (NDH-dependent cyclic electron flow 1)
- PnsB4 (NDH dependent flow 6)
- PnsB5 (NAD(P)H dehydrogenase 18)
- PnsL1 (PsbP-like protein 2)
- PnsL3 (PsbQ-like 1)
- PnsL4 (FK506-binding protein 16-2)
- Pnsl5 (cyclophilin 20-2)

Photosynthesis > photophosphorylation > ATP synthase complex (8):
- atpI (ATP synthase CF0 A subunit)
- atpF (ATP synthase CF0 B subunit)
- atpH (ATP synthase CF0 C subunit)
- AT2G31040 (ATP synthase protein I-like protein)
- atpE (ATP synthase CF1 epsilon subunit)
- atpB (ATP synthase CF1 beta subunit)
- ATPC2 (ATPase, F1 complex, gamma subunit protein)
- PDE334 (ATPase, F0 complex, subunit B/B', bacterial/chloroplast)
